# Vesicle trafficking > post-Golgi trafficking > vesicle tethering > HOPS/CORVET tethering complexes > CORVET-specific component VPS8

Organism: Utricularia gibba
Source: MapMan bin assignment (PLAZA 5.0)

Genes assigned to this bin (1):
- unitig_736.g22806

Identifier: 22.3.4.9.8
Parent bin: Vesicle trafficking > post-Golgi trafficking > vesicle tethering > HOPS/CORVET tethering complexes
